Pectin degradation in Mesorhizobium muleiense

Class: Glycan metabolism. Proteins placed by automatic annotation (unreviewed entries).

Sub-pathway: 2-dehydro-3-deoxy-D-gluconate from pectin
Step 4 of 5: 5-dehydro-4-deoxy-D-glucuronate isomerase (EC 5.3.1.17). Genes: kduI (SAMN05428953_11122, A0A1G8YNB1), kduI (SAMN05428953_13026, A0A1G9IFV1)
  5-dehydro-4-deoxy-D-glucuronate = 3-deoxy-D-glycero-2,5-hexodiulosonate [RHEA:23896]
